Pathway: Flagellar assembly - Polynucleobacter paludilacus
KEGG pathway ppal02040
Organism: Polynucleobacter paludilacus (Prokaryotes > Bacteria > Betaproteobacteria > Polynucleobacter)
Projected from a reference pathway through KEGG orthologs, so not all of it need apply to this organism.
Class: Cellular Processes > Cell motility

[Genes]
* fliE (AOC06_03870): flagellar hook-basal body complex protein FliE [K02408]
* fliF (AOC06_03875): flagellar M-ring protein FliF [K02409]
* fliG (AOC06_03880): flagellar motor switch protein FliG [K02410]
* fliI (AOC06_03890): flagellar protein export ATPase FliI [K02412; EC 7.4.2.8]
* fliM (AOC06_03920): flagellar motor switch protein FliM [K02416]
* fliN (AOC06_03925): flagellar motor switch protein FliN [K02417]
* fliP (AOC06_03935): flagellar type III secretion system pore protein FliP [K02419]
* fliQ (AOC06_03940): flagellar biosynthesis protein FliQ [K02420]
* fliR (AOC06_03945): flagellar biosynthetic protein FliR [K02421]
* flhA (AOC06_04060): flagellar biosynthesis protein FlhA [K02400]
* flhB (AOC06_04065): flagellar type III secretion system protein FlhB [K02401]
* flgB (AOC06_03990): flagellar basal body rod protein FlgB [K02387]
* flgC (AOC06_03995): flagellar basal body rod protein FlgC [K02388]
* AOC06_04000: flagellar hook assembly protein FlgD [K02389]
* flgF (AOC06_04010): flagellar basal-body rod protein FlgF [K02391]
* flgG (AOC06_04015): flagellar basal-body rod protein FlgG [K02392]
* AOC06_04025: flagellar basal body P-ring protein FlgI [K02394]
* flgJ (AOC06_04030): flagellar assembly peptidoglycan hydrolase FlgJ [K02395]
* AOC06_04040: flagellar motor protein [K02556]
* motA (AOC06_04080): flagellar motor stator protein MotA [K02556]
* motB (AOC06_04075): flagellar motor protein MotB [K02557]
* rpoD (AOC06_06990): RNA polymerase sigma factor RpoD [K03086]
* flhD (AOC06_04105): flagellar transcriptional regulator FlhD [K02403]
* flhC (AOC06_04110): flagellar transcriptional regulator FlhC [K02402]
* AOC06_04045: RNA polymerase sigma factor FliA [K02405]
